Organism: Viridothelium virens. Proteins placed by automatic annotation (unreviewed entries).

Sub-pathway: L-homoserine from L-aspartate
Step 2 of 3: aspartate-semialdehyde dehydrogenase (EC 1.2.1.11). Genes: EV356DRAFT_456583 (A0A6A6GTD4)
  L-aspartate 4-semialdehyde + phosphate + NADP(+) = 4-phospho-L-aspartate + NADPH + H(+) [RHEA:24284]
Step 3 of 3: homoserine dehydrogenase (EC 1.1.1.3). Genes: EV356DRAFT_531930 (A0A6A6HBI7)
  L-homoserine + NADP(+) = L-aspartate 4-semialdehyde + NADPH + H(+) [RHEA:15761]

Not placed at a step:
Other members. Genes: EV356DRAFT_580430 (A0A6A6GW11), EV356DRAFT_523147 (A0A6A6HCV7)

Pathway: L-methionine biosynthesis via de novo pathway (amino-acid biosynthesis) in Viridothelium virens.
